Transport, Outer Membrane Porin in Celeribacter baekdonensis DSM 27375
Subsystem of EMBL GEMs Celeribacter baekdonensis DSM 27375, a genome-scale metabolic model of Celeribacter baekdonensis DSM 27375. It holds 80 reactions and 5 genes.
The model file names no subsystems; reactions are grouped by the subsystem or pathway that their identifiers have in BiGG, VMH, KEGG or MetaCyc, so a group may be only a fragment of its pathway.

1. 23cAMP transport via diffusion (extracellular to periplasm) (23CAMPtex)
   2',3'-Cyclic AMP [extracellular space] <=> 2',3'-Cyclic AMP [periplasm]

2. 23cCMP transport via diffusion (extracellular to periplasm) (23CCMPtex)
   2',3'-Cyclic CMP [extracellular space] <=> 2',3'-Cyclic CMP [periplasm]

3. 23cGMP transport via diffusion (extracellular to periplasm) (23CGMPtex)
   2',3'-Cyclic GMP [extracellular space] <=> 2',3'-Cyclic GMP [periplasm]

4. 23cUMP transport via diffusion (extracellular to periplasm) (23CUMPtex)
   2',3'-Cyclic UMP [extracellular space] <=> 2',3'-Cyclic UMP [periplasm]

5. 3 hydroxyphenylacetic acid transport via diffusion extracellular to periplasm (3hoxpactex)
   3 Hydroxyphenylacetic acid [extracellular space] <=> 3 Hydroxyphenylacetic acid [periplasm]
   Genes: BLT54_RS15830 [WP_074646268_1]

6. LalaDgluMdap (tripeptide) transport via diffusion (extracellular to periplasm) (3PEPTtex)
   L-alanine-D-glutamate-meso-2,6-diaminoheptanedioate [extracellular space] <=> L-alanine-D-glutamate-meso-2,6-diaminoheptanedioate [periplasm]

7. Acetate transport via diffusion (extracellular to periplasm) (ACtex)
   Acetate [extracellular space] <=> Acetate [periplasm]
   Genes: BLT54_RS08025 [WP_074643268_1] or BLT54_RS07245 [WP_083351735_1]

8. Adenine transport via diffusion (extracellular to periplasm) (ADEtex)
   Adenine [extracellular space] <=> Adenine [periplasm]

9. GlcNAc-anhMurNAc transport via diffusion (extracellular to periplasm) (ANHGMtex)
   N-Acetyl-D-glucosamine(anhydrous)N-Acetylmuramic acid [extracellular space] <=> N-Acetyl-D-glucosamine(anhydrous)N-Acetylmuramic acid [periplasm]

10. Arsenite transport via diffusion (extracellular to periplasm) (ASO3tex)
   Arsenite [extracellular space] <=> Arsenite [periplasm]

11. Butyrate transport via diffusion (extracellular to periplasm) (BUTtex)
   Butyrate (n-C4:0) [extracellular space] <=> Butyrate (n-C4:0) [periplasm]
   Genes: BLT54_RS08025 [WP_074643268_1] or BLT54_RS07245 [WP_083351735_1]

12. Calcium (Ca+2) transport via diffusion (extracellular to periplasm) (CA2tex), EC 3.6.3.8
   Calcium [extracellular space] <=> Calcium [periplasm]
   Genes: BLT54_RS08025 [WP_074643268_1] or BLT54_RS07245 [WP_083351735_1]

13. Cadmium (Cd+2) transport via diffusion (extracellular to periplasm) (CD2tex)
   Cadmium [extracellular space] <=> Cadmium [periplasm]
   Genes: BLT54_RS08025 [WP_074643268_1] or BLT54_RS07245 [WP_083351735_1]

14. L-Cysteinylglycine transport via diffusion (extracellular to periplasm) (CGLYtex)
   Cys-Gly [extracellular space] <=> Cys-Gly [periplasm]

15. Chloride (Cl-1) transport via diffusion (extracellular to periplasm) (CLtex)
   Chloride [extracellular space] <=> Chloride [periplasm]
   Genes: BLT54_RS08025 [WP_074643268_1] or BLT54_RS07245 [WP_083351735_1]

16. CO2 transport via diffusion (extracellular to periplasm) (CO2tex)
   CO2 [extracellular space] <=> CO2 [periplasm]
   Genes: BLT54_RS08025 [WP_074643268_1] or BLT54_RS07245 [WP_083351735_1]

17. Cobalt (Co+2) transport via diffusion (extracellular to periplasm) (COBALT2tex)
   Co2+ [extracellular space] <=> Co2+ [periplasm]
   Genes: BLT54_RS08025 [WP_074643268_1] or BLT54_RS07245 [WP_083351735_1]

18. Copper (Cu+2) transport via diffusion (extracellular to periplasm) (CU2tex)
   Cu2+ [extracellular space] <=> Cu2+ [periplasm]
   Genes: BLT54_RS08025 [WP_074643268_1] or BLT54_RS07245 [WP_083351735_1]

19. Copper (Cu+1) transport via diffusion (extracellular to periplasm) (CUtex)
   Cu+ [extracellular space] <=> Cu+ [periplasm]
   Genes: BLT54_RS08025 [WP_074643268_1] or BLT54_RS07245 [WP_083351735_1]

20. Cytidine transport via diffusion (extracellular to periplasm) (CYTDtex)
   Cytidine [extracellular space] <=> Cytidine [periplasm]

21. D-arabinose transport via diffusion (extracellular to periplasm) (DARBtex)
   D Arabinose [extracellular space] <=> D Arabinose [periplasm]
   Genes: BLT54_RS15830 [WP_074646268_1]

22. Decanoate transport via diffusion (extracellular to periplasm) (DCAtex)
   Decanoate (n-C10:0) [extracellular space] <=> Decanoate (n-C10:0) [periplasm]

23. Ethanol transport via diffusion (extracellular to periplasm) (ETOHtex)
   Ethanol [extracellular space] <=> Ethanol [periplasm]
   Genes: BLT54_RS08025 [WP_074643268_1] or BLT54_RS07245 [WP_083351735_1]

24. Iron (II) transport via diffusion (extracellular to periplasm) (FE2tex)
   Fe2+ [extracellular space] <=> Fe2+ [periplasm]
   Genes: BLT54_RS08025 [WP_074643268_1] or BLT54_RS07245 [WP_083351735_1]

25. Iron (III) transport via diffusion (extracellular to periplasm) (FE3tex)
   Fe3+ [extracellular space] <=> Fe3+ [periplasm]
   Genes: BLT54_RS08025 [WP_074643268_1] or BLT54_RS07245 [WP_083351735_1]

26. Formamide transport via diffusion extracellular to periplasm (FOAMtex)
   Formamide [extracellular space] <=> Formamide [periplasm]

27. Formate transport via diffusion (extracellular to periplasm) (FORtex)
   Formate [extracellular space] <=> Formate [periplasm]
   Genes: BLT54_RS08025 [WP_074643268_1] or BLT54_RS07245 [WP_083351735_1]

28. D-fructose transport via diffusion (extracellular to periplasm) (FRUtex)
   D-Fructose [extracellular space] <=> D-Fructose [periplasm]

29. Glycero-3-phosphocholine transport via diffusion (extracellular to periplasm) (G3PCtex)
   Sn-Glycero-3-phosphocholine [extracellular space] <=> Sn-Glycero-3-phosphocholine [periplasm]

30. Glycero-3-phospho-1-inositol transport via diffusion (extracellular to periplasm) (G3PItex)
   Sn-Glycero-3-phospho-1-inositol [extracellular space] <=> Sn-Glycero-3-phospho-1-inositol [periplasm]

31. Glycerophosphserine transport via diffusion (extracellular to periplasm) (G3PStex)
   Glycerophosphoserine [extracellular space] <=> Glycerophosphoserine [periplasm]

32. L-galactonate transport via diffusion (extracellular to periplasm) (GALCTNLtex)
   L-Galactonate [extracellular space] <=> L-Galactonate [periplasm]

33. D-galactarte transport via diffusion (extracellular to periplasm) (GALCTtex)
   D-Galactarate [extracellular space] <=> D-Galactarate [periplasm]

34. D-gluconate transport via diffusion (extracellular to periplasm) (GLCNtex)
   D-Gluconate [extracellular space] <=> D-Gluconate [periplasm]

35. D-glucuronat transport via diffusion (extracellular to periplasm) (GLCURtex)
   D-Glucuronate [extracellular space] <=> D-Glucuronate [periplasm]
   Genes: BLT54_RS08025 [WP_074643268_1] or BLT54_RS07245 [WP_083351735_1]

36. L-glutamine transport via diffusion (extracellular to periplasm) (GLNtex)
   L-Glutamine [extracellular space] <=> L-Glutamine [periplasm]

37. Glycerol-2-phosphate transport via diffusion (extracellular to periplasm) (GLYC2Ptex)
   Glycerol 2-phosphate [extracellular space] <=> Glycerol 2-phosphate [periplasm]

38. Glycerol transport via diffusion (extracellular to periplasm) (GLYCtex)
   Glycerol [extracellular space] <=> Glycerol [periplasm]
   Genes: BLT54_RS08025 [WP_074643268_1] or BLT54_RS07245 [WP_083351735_1]

39. Glycine transport via diffusion (extracellular to periplasm) (GLYtex)
   Glycine [extracellular space] <=> Glycine [periplasm]

40. Guanosine transport via diffusion (extracellular to periplasm) (GSNtex)
   Guanosine [extracellular space] <=> Guanosine [periplasm]

41. H2O transport via diffusion (extracellular to periplasm) (H2Otex)
   H2O [extracellular space] <=> H2O [periplasm]
   Genes: BLT54_RS08025 [WP_074643268_1] or BLT54_RS12400 [WP_074645472_1] or BLT54_RS12480 [WP_074645825_1] or BLT54_RS07245 [WP_083351735_1] (can also be spontaneous)

42. Hydrogen transport via diffusion (extracellular to periplasm) (H2tex)
   H2 [extracellular space] <=> H2 [periplasm]
   Genes: BLT54_RS08025 [WP_074643268_1] or BLT54_RS07245 [WP_083351735_1]

43. Mercury (Hg+2) transport via diffusion (extracellular to periplasm) (HG2tex)
   Hg2+ [extracellular space] <=> Hg2+ [periplasm]

44. L-histidine transport via diffusion (extracellular to periplasm) (HIStex)
   L-Histidine [extracellular space] <=> L-Histidine [periplasm]

45. Proton transport via diffusion (extracellular to periplasm) (Htex)
   H+ [extracellular space] <=> H+ [periplasm]
   Genes: BLT54_RS08025 [WP_074643268_1] or BLT54_RS07245 [WP_083351735_1]

46. Hexanoate transport via diffusion (extracellular to periplasm) (HXAtex)
   Hexanoate (n-C6:0) [extracellular space] <=> Hexanoate (n-C6:0) [periplasm]

47. Hypoxanthine transport via diffusion (extracellular to periplasm) (HYXNtex)
   Hypoxanthine [extracellular space] <=> Hypoxanthine [periplasm]
   Genes: BLT54_RS08025 [WP_074643268_1] or BLT54_RS07245 [WP_083351735_1]

48. L-isoleucine transport via diffusion (extracellular to periplasm) (ILEtex)
   L-Isoleucine [extracellular space] <=> L-Isoleucine [periplasm]
   Genes: BLT54_RS08025 [WP_074643268_1] or BLT54_RS07245 [WP_083351735_1]

49. Potassium transport via diffusion (extracellular to periplasm) (Ktex)
   Potassium [extracellular space] <=> Potassium [periplasm]
   Genes: BLT54_RS08025 [WP_074643268_1] or BLT54_RS07245 [WP_083351735_1]

50. L-leucine transport via diffusion (extracellular to periplasm) (LEUtex)
   L-Leucine [extracellular space] <=> L-Leucine [periplasm]
   Genes: BLT54_RS08025 [WP_074643268_1] or BLT54_RS07245 [WP_083351735_1]

51. L-lysine transport via diffusion (extracellular to periplasm) (LYStex)
   L-Lysine [extracellular space] <=> L-Lysine [periplasm]
   Genes: BLT54_RS08025 [WP_074643268_1] or BLT54_RS07245 [WP_083351735_1]

52. Melibiose transport via diffusion (extracellular to periplasm) (MELIBtex)
   Melibiose [extracellular space] <=> Melibiose [periplasm]

53. Methanol transport via diffusion (extracellular to periplasm) (MEOHtex)
   Methanol [extracellular space] <=> Methanol [periplasm]
   Genes: BLT54_RS08025 [WP_074643268_1] or BLT54_RS07245 [WP_083351735_1]

54. L-methionine transport via diffusion (extracellular to periplasm) (METtex)
   L-Methionine [extracellular space] <=> L-Methionine [periplasm]

55. Magnesium (Mg+2) transport via diffusion (extracellular to periplasm) (MG2tex)
   Magnesium [extracellular space] <=> Magnesium [periplasm]
   Genes: BLT54_RS08025 [WP_074643268_1] or BLT54_RS07245 [WP_083351735_1]

56. Manganese (Mn+2) transport via diffusion (extracellular to periplasm) (MNtex)
   Mn2+ [extracellular space] <=> Mn2+ [periplasm]
   Genes: BLT54_RS08025 [WP_074643268_1] or BLT54_RS07245 [WP_083351735_1]

57. Molybdate transport via diffusion (extracellular to periplasm) (MOBDtex)
   Molybdate [extracellular space] <=> Molybdate [periplasm]
   Genes: BLT54_RS08025 [WP_074643268_1] or BLT54_RS07245 [WP_083351735_1]

58. Sodium transport via diffusion (extracellular to periplasm) (NAtex)
   Sodium [extracellular space] <=> Sodium [periplasm]
   Genes: BLT54_RS08025 [WP_074643268_1] or BLT54_RS07245 [WP_083351735_1]

59. Ammonia transport via diffusion (extracellular to periplasm) (NH4tex)
   Ammonium [extracellular space] <=> Ammonium [periplasm]
   Genes: BLT54_RS08025 [WP_074643268_1] or BLT54_RS07245 [WP_083351735_1] (can also be spontaneous)

60. Nickel transport via diffusion (extracellular to periplasm) (NI2tex)
   Nickel [extracellular space] <=> Nickel [periplasm]
   Genes: BLT54_RS08025 [WP_074643268_1] or BLT54_RS07245 [WP_083351735_1]

61. Nitrite transport via diffusion (extracellular to periplasm) (NO2tex)
   Nitrite [extracellular space] <=> Nitrite [periplasm]
   Genes: BLT54_RS08025 [WP_074643268_1] or BLT54_RS07245 [WP_083351735_1]

62. Nitrate transport via diffusion (extracellular to periplasm) (NO3tex)
   Nitrate [extracellular space] <=> Nitrate [periplasm]
   Genes: BLT54_RS08025 [WP_074643268_1] or BLT54_RS07245 [WP_083351735_1]

63. Octanoate transport via diffusion (extracellular to periplasm) (OCTAtex)
   Octanoate (n-C8:0) [extracellular space] <=> Octanoate (n-C8:0) [periplasm]

64. Phenethylacetaldehyde transport via diffusion (extracellular to periplasm) (PACALDtex)
   Phenylacetaldehyde [extracellular space] <=> Phenylacetaldehyde [periplasm]

65. Phosphate transport via diffusion (extracellular to periplasm) (PItex)
   Phosphate [extracellular space] <=> Phosphate [periplasm]
   Genes: BLT54_RS08025 [WP_074643268_1] or BLT54_RS07245 [WP_083351735_1]

66. Propionate transport via diffusion (PPAtex)
   Propionate (n-C3:0) [extracellular space] <=> Propionate (n-C3:0) [periplasm]
   Genes: BLT54_RS08025 [WP_074643268_1] or BLT54_RS07245 [WP_083351735_1]

67. L-Prolinylglycine transport via diffusion (extracellular to periplasm) (PROGLYtex)
   L-Prolinylglycine [extracellular space] <=> L-Prolinylglycine [periplasm]

68. Putrescine transport via diffusion (extracellular to periplasm) (PTRCtex)
   Putrescine [extracellular space] <=> Putrescine [periplasm]

69. Pyruvate transport via diffusion (extracellular to periplasm) (PYRtex)
   Pyruvate [extracellular space] <=> Pyruvate [periplasm]
   Genes: BLT54_RS08025 [WP_074643268_1] or BLT54_RS07245 [WP_083351735_1]

70. Raffinose transport transport via diffusion extracellular to periplasm (RAFFtex)
   Raffinose [extracellular space] <=> Raffinose [periplasm]
   Genes: BLT54_RS15830 [WP_074646268_1]

71. Ribose transport via diffusion (extracellular to periplasm) (RIBtex)
   D-Ribose [extracellular space] <=> D-Ribose [periplasm]

72. L-serine transport via diffusion (extracellular to periplasm) (SERtex)
   L-Serine [extracellular space] <=> L-Serine [periplasm]

73. Sulfate transport via diffusion (extracellular to periplasm) (SO4tex)
   Sulfate [extracellular space] <=> Sulfate [periplasm]
   Genes: BLT54_RS08025 [WP_074643268_1] or BLT54_RS07245 [WP_083351735_1]

74. Sucrose transport transport via diffusion (extracellular to periplasm) (SUCRtex)
   Sucrose [extracellular space] <=> Sucrose [periplasm]

75. Taurine transport via diffusion (extracellular to periplasm) (TAURtex)
   Taurine [extracellular space] <=> Taurine [periplasm]
   Genes: BLT54_RS08025 [WP_074643268_1] or BLT54_RS07245 [WP_083351735_1]

76. Thiosulfate transport via diffusion (extracellular to periplasm) (TSULtex)
   Thiosulfate [extracellular space] <=> Thiosulfate [periplasm]
   Genes: BLT54_RS08025 [WP_074643268_1] or BLT54_RS07245 [WP_083351735_1]

77. L-valine transport via diffusion (extracellular to periplasm) (VALtex)
   L-Valine [extracellular space] <=> L-Valine [periplasm]
   Genes: BLT54_RS08025 [WP_074643268_1] or BLT54_RS07245 [WP_083351735_1]

78. Xanthine transport via diffusion (extracellular to periplasm) (XANtex)
   Xanthine [extracellular space] <=> Xanthine [periplasm]

79. D-xylose transport via diffusion (extracellular to periplasm) (XYLtex)
   D-Xylose [extracellular space] <=> D-Xylose [periplasm]

80. Zinc (Zn+2) transport via diffusion (extracellular to periplasm) (Zn2tex)
   Zinc [extracellular space] <=> Zinc [periplasm]
   Genes: BLT54_RS08025 [WP_074643268_1] or BLT54_RS07245 [WP_083351735_1]

Genes: BLT54_RS15830, BLT54_RS08025, BLT54_RS07245, BLT54_RS12400, BLT54_RS12480